Spermidine biosynthesis in Komagataeibacter melaceti

Class: Amine and polyamine biosynthesis. Proteins placed by automatic annotation (unreviewed entries).

Sub-pathway: spermidine from putrescine
Step 1 of 1: spermidine synthase (EC 2.5.1.16). Genes: speE (DY926_11125, A0A371YZ05)
  S-adenosyl 3-(methylsulfanyl)propylamine + putrescine = S-methyl-5'-thioadenosine + spermidine + H(+) [RHEA:12721]
